Bacterial cellulose biosynthesis in Castellaniella defragrans 65Phen

Class: Glycan metabolism. Proteins placed by automatic annotation (unreviewed entries).

Member: cellulose synthase (UDP-forming) (EC 2.4.1.12). Genes: BN940_15076 (W8X0N1)
  [(1->4)-beta-D-glucosyl](n) + UDP-alpha-D-glucose = [(1->4)-beta-D-glucosyl](n+1) + UDP + H(+) [RHEA:19929]
Other members. Genes: BN940_15071 (W8X071), BN940_15066 (W8X5A6), BN940_15056 (W8X9U9)
